MapMan bin: Amino acid metabolism > biosynthesis > aspartate family > aspartate-derived amino acids > lysine > hydroxy-tetrahydrodihydrodipicolinate reductase
Species: Capsicum annuum
Database: MapMan bin assignment (PLAZA 5.0)
Identifier: 4.1.2.2.3.2
Parent bin: Amino acid metabolism > biosynthesis > aspartate family > aspartate-derived amino acids > lysine

Genes assigned to this bin (1):
- CAN.G134.227
